One subsystem of EMBL GEMs Buchnera aphidicola Cinara tujafilina, a genome-scale metabolic model of Buchnera aphidicola Cinara tujafilina: 8 reactions.
The model file names no subsystems; reactions are grouped by the subsystem or pathway that their identifiers have in BiGG, VMH, KEGG or MetaCyc, so a group may be only a fragment of its pathway.

1. Acyl-(acyl carrier protein):phosphate acyltransferase (C18:1)
   H+ + Cis-octadec-11-enoyl-[acyl-carrier protein] (n-C18:1) + Phosphate => Acyl carrier protein + Octadecanoyl-phosphate (n-C18:1)  (cytosol)

2. Acylphosphatase (C18:1)
   H2O + Octadecanoyl-phosphate (n-C18:1) => 2 H+ + Octadecenoate (n-C18:1) + Phosphate  (cytosol)

3. Glycerol-3-phosphate acyltransferase (C18:0), EC 2.3.1.15
   Glycerol 3-phosphate + Octadecanoyl-ACP (n-C18:0ACP) => 1-octadecanoyl-sn-glycerol 3-phosphate + Acyl carrier protein  (cytosol)

4. 1-octadecanoyl-sn-glycerol 3-phosphate O-acyltransferase (n-C18:0), EC 2.3.1.51
   1-octadecanoyl-sn-glycerol 3-phosphate + Octadecanoyl-ACP (n-C18:0ACP) => Acyl carrier protein + 1,2-dioctadecanoyl-sn-glycerol 3-phosphate  (cytosol)

5. CDP-diacylglycerol synthetase (n-C18:0), EC 2.7.7.41
   CTP + H+ + 1,2-dioctadecanoyl-sn-glycerol 3-phosphate => CDP-1,2-dioctadecanoylglycerol + Diphosphate  (cytosol)

6. CDP-Diacylglycerol pyrophostatase (n-C18:0), EC 3.6.1.26
   CDP-1,2-dioctadecanoylglycerol + H2O => CMP + 2 H+ + 1,2-dioctadecanoyl-sn-glycerol 3-phosphate  (cytosol)

7. Phospholipase A2 (phosphatidate, n-C18:0) (periplasm), EC 3.1.1.4
   H2O + 1,2-dioctadecanoyl-sn-glycerol 3-phosphate => 1-octadecanoyl-sn-glycerol 3-phosphate + H+ + Octadecanoate (n-C18:0)  (periplasm)

8. Lysophospholipase L1 (2-acylglycerophosphotidate, n-C18:0) (periplasm), EC 3.1.1.5
   1-octadecanoyl-sn-glycerol 3-phosphate + H2O => Glycerol 3-phosphate + H+ + Octadecanoate (n-C18:0)  (periplasm)

Subsystem: Glycerophospholipid metabolism